Heme A biosynthesis in Antarcticimicrobium sediminis

Class: Porphyrin-containing compound metabolism. Proteins placed by automatic annotation (unreviewed entries).

Sub-pathway: heme A from heme O
Step 1 of 1: heme a synthase (EC 1.17.99.9). Genes: ctaA (E1B25_09415, A0A4R5EU25)
  Fe(II)-heme o + 2 A + H2O = Fe(II)-heme a + 2 AH2 [RHEA:63388]
